# Butanoate metabolism - Chlorobaculum limnaeum
KEGG pathway clz00650
Organism: Chlorobaculum limnaeum (Prokaryotes > Bacteria > Chlorobiota > Chlorobaculum)
The steps and any description are KEGG's general ones. This genome's genes are matched to them by orthology.
Class: Metabolism > Carbohydrate metabolism

[Reactions]
  Succinate semialdehyde => Succinate. Succinate semialdehyde + NAD+ + H2O <=> Succinate + NADH + H+ (R00713, EC 1.2.1.16). Catalysed by succinate-semialdehyde dehydrogenase / glutarate-semialdehyde dehydrogenase: BIU88_02810.
  Succinate semialdehyde => Succinate. Succinate semialdehyde + NADP+ + H2O <=> Succinate + NADPH + H+ (R00714, EC 1.2.1.16, 1.2.1.79). Catalysed by succinate-semialdehyde dehydrogenase / glutarate-semialdehyde dehydrogenase: BIU88_02810.
  Succinate <=> Fumarate. Quinone + Succinate <=> Hydroquinone + Fumarate (R02164, EC 1.3.5.1). Catalysed by succinate dehydrogenase flavoprotein subunit: BIU88_10940, sdhA (BIU88_12390); succinate dehydrogenase iron-sulfur subunit: BIU88_10935, BIU88_12395; succinate dehydrogenase cytochrome b subunit: BIU88_10930, BIU88_12385.
  Pyruvate => (S)-2-Acetolactate. (S)-2-Acetolactate + CO2 <=> 2 Pyruvate (R00226, EC 2.2.1.6). Catalysed by acetolactate synthase I/II/III large subunit: BIU88_07910; acetolactate synthase I/III small subunit: BIU88_07915.
  Pyruvate => Acetyl-CoA. 2 Reduced ferredoxin + Acetyl-CoA + CO2 + 2 H+ <=> 2 Oxidized ferredoxin + Pyruvate + CoA (R01196, EC 1.2.7.1, 1.2.7.11). Catalysed by 2-oxoglutarate/2-oxoacid ferredoxin oxidoreductase subunit alpha: BIU88_00620, BIU88_05585; 2-oxoglutarate/2-oxoacid ferredoxin oxidoreductase subunit beta: BIU88_00615, BIU88_05590; pyruvate-ferredoxin/flavodoxin oxidoreductase: BIU88_02550.
